A KEGG organism pathway
Organism: Bacillus velezensis YAU B9601-Y2 (Prokaryotes > Bacteria > Bacilli > Bacillus)
Projected from a reference pathway through KEGG orthologs, so not all of it need apply to this organism.

Genes:
* nth (BANAU_2200): endonuclease III [K10773; EC 3.2.2.-, 4.2.99.18]
* ung (BANAU_3702): uracil-DNA glycosylase [K03648; EC 3.2.2.27]
* yfhQ (BANAU_0790): A/G-specific adenine glycosylase [K03575; EC 3.2.2.31]
* yxlJ (BANAU_3763): DNA-3-methyladenine glycosylase [K03652; EC 3.2.2.21]
* mutM (BANAU_2827): formamidopyrimidine-DNA glycosylase [K10563; EC 3.2.2.23, 4.2.99.18]
* alkA (BANAU_0745): DNA-3-methyladenine glycosylase II [K01247; EC 3.2.2.21]
* yqfS (BANAU_2494): deoxyribonuclease IV [K01151; EC 3.1.21.2]
* polA (BANAU_2828): DNA polymerase I [K02335; EC 2.7.7.7]
* yrvE (BANAU_2682): single-stranded-DNA-specific exonuclease [K07462; EC 3.1.-.-]
* yorK (BANAU_1801): SPBc2 prophage-derived single-strand DNA-specific exonuclease yorK [K07462; EC 3.1.-.-]
* ligA (BANAU_0618): NAD-dependent DNA ligase LigA [K01972; EC 6.5.1.2]

Name of this pathway: Base excision repair - Bacillus velezensis YAU B9601-Y2
KEGG pathway bya03410
Class: Genetic Information Processing > Replication and repair

Base excision repair (BER) is the predominant DNA damage repair pathway for the processing of small base lesions, derived from oxidation and alkylation damages. BER is normally defined as DNA repair initiated by lesion-specific DNA glycosylases and completed by either of the two sub-pathways: short-patch BER where only one nucleotide is replaced and long-patch BER where 2-13 nucleotides are replaced. Each sub-pathway of BER relies on the formation of protein complexes that assemble at the site of the DNA lesion and facilitate repair in a coordinated fashion. This process of complex formation appears to provide an increase in specificity and efficiency to the BER pathway, thereby facilitating the maintenance of genome integrity by preventing the accumulation of highly toxic repair intermediates.
